Organism: Chelatococcus caeni. Proteins placed by automatic annotation (unreviewed entries).

Other members. Genes: GGR16_002088 (A0A840C0K5)

Pathway: urate degradation (purine metabolism) in Chelatococcus caeni.
